A KEGG organism pathway
Organism: Neisseria bacilliformis (Prokaryotes > Bacteria > Betaproteobacteria > Neisseria)
Derived from the reference map by orthology, which does not show that the pathway is active here.

Reaction sequence 1 (genes listed for only part of it)
(1) GTP => 2,5-Diamino-6-(5-phospho-D-ribosylamino)pyrimidin-4(3H)-one. GTP + 4 H2O <=> Formate + 2,5-Diamino-6-(5-phospho-D-ribosylamino)pyrimidin-4(3H)-one + 2 Orthophosphate (R00425, EC 3.5.4.25). Catalysed by GTP cyclohydrolase II: ribA (H3L91_04545); 3,4-dihydroxy 2-butanone 4-phosphate synthase / GTP cyclohydrolase II: ribB (H3L91_06505).
(2) 2,5-Diamino-6-(5-phospho-D-ribosylamino)pyrimidin-4(3H)-one => 5-Amino-6-(5'-phosphoribosylamino)uracil. 2,5-Diamino-6-(5-phospho-D-ribosylamino)pyrimidin-4(3H)-one + H2O <=> 5-Amino-6-(5'-phosphoribosylamino)uracil + Ammonia (R03459, EC 3.5.4.26). Catalysed by diaminohydroxyphosphoribosylaminopyrimidine deaminase / 5-amino-6-(5-phosphoribosylamino)uracil reductase: ribD (H3L91_01475).
(3) 5-Amino-6-(5'-phosphoribosylamino)uracil => 5-Amino-6-(5'-phospho-D-ribitylamino)uracil. 5-Amino-6-(5'-phospho-D-ribitylamino)uracil + NADP+ <=> 5-Amino-6-(5'-phosphoribosylamino)uracil + NADPH + H+ (R03458, EC 1.1.1.193). Catalysed by diaminohydroxyphosphoribosylaminopyrimidine deaminase / 5-amino-6-(5-phosphoribosylamino)uracil reductase: ribD.
(4) 5-Amino-6-(5'-phospho-D-ribitylamino)uracil => 5-Amino-6-(1-D-ribitylamino)uracil. Reaction R07280. No gene is listed for this step.
(5) New starting compound: D-Ribulose 5-phosphate => L-3,4-Dihydroxybutan-2-one 4-phosphate. D-Ribulose 5-phosphate <=> L-3,4-Dihydroxybutan-2-one 4-phosphate + Formate (R07281, EC 4.1.99.12). Catalysed by 3,4-dihydroxy 2-butanone 4-phosphate synthase / GTP cyclohydrolase II: ribB.
(6) 5-Amino-6-(1-D-ribitylamino)uracil + L-3,4-Dihydroxybutan-2-one 4-phosphate => 6,7-Dimethyl-8-(D-ribityl)lumazine. 5-Amino-6-(1-D-ribitylamino)uracil + L-3,4-Dihydroxybutan-2-one 4-phosphate <=> 6,7-Dimethyl-8-(D-ribityl)lumazine + 2 H2O + Orthophosphate (R04457, EC 2.5.1.78). Catalysed by 6,7-dimethyl-8-ribityllumazine synthase: H3L91_06185.
(7) 6,7-Dimethyl-8-(D-ribityl)lumazine => Riboflavin. 2 6,7-Dimethyl-8-(D-ribityl)lumazine <=> Riboflavin + 5-Amino-6-(1-D-ribitylamino)uracil (R00066, EC 2.5.1.9). Catalysed by riboflavin synthase: H3L91_05190.
(8) Riboflavin => FMN. ATP + Riboflavin <=> ADP + FMN (R00549, EC 2.7.1.26). Catalysed by riboflavin kinase / FMN adenylyltransferase: H3L91_01240.
(9) FMN => FAD. ATP + FMN <=> Diphosphate + FAD (R00161, EC 2.7.7.2). Catalysed by riboflavin kinase / FMN adenylyltransferase: H3L91_01240.

Further reactions
- FMN => Reduced FMN. Reduced FMN + NAD+ <=> FMN + NADH + H+ (R05705, EC 1.5.1.36). Catalysed by flavin reductase (NADH): hpaC (H3L91_01450).
- Dimethylallyl phosphate + Reduced FMN => Prenylated FMNH2. Dimethylallyl phosphate + Reduced FMN <=> Prenylated FMNH2 + Orthophosphate (R11225, EC 2.5.1.129). Catalysed by flavin prenyltransferase: H3L91_00790.
- FMN => Reduced FMN. Reduced FMN + NADP+ <=> FMN + NADPH + H+ (R05706, EC 1.5.1.38). Catalysed by FMN reductase (NADPH): nfsA (H3L91_10740).
- Riboflavin => Reduced riboflavin. Reduced riboflavin + NAD+ <=> Riboflavin + NADH + H+ (R09750, EC 1.5.1.36). Catalysed by flavin reductase (NADH): hpaC.
- FAD => FADH2. FADH2 + NAD+ <=> FAD + NADH + H+ (R09748, EC 1.5.1.36). Catalysed by flavin reductase (NADH): hpaC.
- Dimethylallyl diphosphate => Dimethylallyl phosphate. Dimethylallyl diphosphate + H2O <=> Dimethylallyl phosphate + Orthophosphate (R12896, EC 3.6.1.-). Catalysed by ADP-ribose diphosphatase: H3L91_11430.

Name of this pathway: Riboflavin metabolism - Neisseria bacilliformis
KEGG pathway nbc00740
Class: Metabolism > Metabolism of cofactors and vitamins
